Organism: Ricinus communis
Source: CastorbeanCyc enzyme list, placed on PMN pathways by enzyme name (computationally predicted pathway/genome database)

Steps:
1. L-leucine + 2-oxoglutarate <=> L-glutamate + 4-methyl-2-oxopentanoate (EC 2.6.1.6, 2.6.1.42)
   enzyme: leucine transaminase, encoded by 30099.T000024, 30099.T000025, 30099.T000026, 30128.T000197, 30170.T000063, 30170.T000064, 30170.T000065, 30415.T000002, 29825.T000009, 27504.T000014, 27668.T000001
2. 4-methyl-2-oxopentanoate + coenzyme A + NAD+ => isovaleryl-CoA + CO2 + NADH (EC 1.2.1.25)
   no enzyme is linked to this step in the database
3. isovaleryl-CoA + an oxidized electron-transfer flavoprotein + H+ => 3-methylcrotonyl-CoA + a reduced electron-transfer flavoprotein (EC 1.3.8.4)
   enzyme: isovaleryl-CoA dehydrogenase, encoded by 27883.T000006, 30111.T000036
4. 3-methylcrotonyl-CoA + hydrogen carbonate + ATP => 3-methylglutaconyl-CoA + ADP + phosphate + H+ (EC 6.4.1.4)
   enzyme: 3-methylcrotonyl-CoA carboxylase, encoded by 29703.T000013, 29801.T000119
5. H2O + 3-methylglutaconyl-CoA => (S)-3-hydroxy-3-methylglutaryl-CoA (EC 4.2.1.18)
   enzyme: methylglutaconyl-CoA hydratase, encoded by 28192.T000007
6. (S)-3-hydroxy-3-methylglutaryl-CoA => acetoacetate + acetyl-CoA (EC 4.1.3.4)
   enzyme: hydroxymethylglutaryl-CoA lyase, encoded by 30180.T000042

Genes (17): 30099.T000024, 30099.T000025, 30099.T000026, 30128.T000197, 30170.T000063, 30170.T000064, 30170.T000065, 30415.T000002, 29825.T000009, 27504.T000014, 27668.T000001, 27883.T000006, 30111.T000036, 29703.T000013, 29801.T000119, 28192.T000007, 30180.T000042

This is the pathway L-leucine degradation I

Identifier: LEU-DEG2-PWY
Pathway class: L-leucine Degradation
Evidence in the reference record: computational

Summary (from the reference record of this pathway):
In plants the branched-chain amino acids, leucine, isoleucine and valine, can be broken down. The end products of the catabolic pathways, acetyl-CoA, propionyl-CoA and acetoacetate, enter the TCA cycle to generate energy. The branched-chain amino acids promote their own degradations, but only during seed germination, senescence, or under sugar starvation. It suggests the degradation pathways provide alternative carbon sources for the plant during severe conditions. In addition, the branched-chain amino acids and their derived alpha-keto acids are cytotoxic. Thus the degradation pathways may be an important detoxification mechanism to prevent their build-up. Degradation of the three branched-chain amino acids shares the same enzymes for the initial steps. All the Arabidopsis enzymes for leucine degradation have been detected in mitochondria [PMID 14764908], suggesting a mitochondrial location of the pathway. A few later step enzymes for isoleucine and valine degradation were not detected in this organelle. Rather, they were found in peroxisomes. It is possible that the degradation of isoleucine and valine spans mitochondria and peroxisomes in Arabidopsis [PMID 14764908]. In some other plants including mung bean and sunflower, isolated peroxisomes can convert labeled branched-chain amino acids to propionyl- and acetyl-CoAs. It indicates peroxisomes could be the sole location of branched-chain amino acid degradation pathways in certain species [PMID 16666252, 16667190].
